Teichoic acid biosynthesis in Candidatus Kurthia intestinigallinarum

Class: Cell wall biogenesis. Proteins placed by automatic annotation (unreviewed entries).

Member: N-acetylglucosaminyldiphosphoundecaprenol N-acetyl-beta-D-mannosaminyltransferase (EC 2.4.1.187). Genes: QI30_11770 (A0A433RTY0)
  UDP-N-acetyl-alpha-D-mannosamine + N-acetyl-alpha-D-glucosaminyl-di-trans,octa-cis-undecaprenyl diphosphate = N-acetyl-beta-D-mannosaminyl-(1->4)-N-acetyl-alpha-D-glucosaminyl di-trans,octa-cis-undecaprenyl diphosphate + UDP + H(+) [RHEA:16053]
